# Solute transport > carrier-mediated transport > IT superfamily > DASS family > dicarboxylate:malate antiporter (DIT)

Organism: Citrus clementina
Source: MapMan bin assignment (PLAZA 5.0)

Genes assigned to this bin (2):
- LOC18051598 (dicarboxylate transporter 1, chloroplastic)
- LOC18033877 (dicarboxylate transporter 2.1, chloroplastic)

Identifier: 24.2.7.1.2
Parent bin: Solute transport > carrier-mediated transport > IT superfamily > DASS family
